AMP biosynthesis via de novo pathway in Halobacillus locisalis

Class: Purine metabolism. Proteins placed by automatic annotation (unreviewed entries).

Sub-pathway: AMP from IMP
Step 1 of 2: adenylosuccinate synthase (EC 6.3.4.4). Genes: purA (H0266_07715, A0A838CRS4)
  IMP + L-aspartate + GTP = N(6)-(1,2-dicarboxyethyl)-AMP + GDP + phosphate + 2 H(+) [RHEA:15753]
Step 2 of 2: adenylosuccinate lyase (EC 4.3.2.2). Genes: purB (H0266_13680, A0A838CVK2)
  N(6)-(1,2-dicarboxyethyl)-AMP = fumarate + AMP [RHEA:16853]
  (2S)-2-[5-amino-1-(5-phospho-beta-D-ribosyl)imidazole-4-carboxamido]succinate = 5-amino-1-(5-phospho-beta-D-ribosyl)imidazole-4-carboxamide + fumarate [RHEA:23920]
